# Secondary metabolism > phenolics > p-coumaroyl-CoA biosynthesis

Organism: Marchantia polymorpha
Source: MapMan bin assignment (PLAZA 5.0)

Secondary metabolism > phenolics > p-coumaroyl-CoA biosynthesis > phenylalanine ammonia lyase activity (13):
Mapoly0070s0065 Mapoly0070s0061 Mapoly0070s0066 Mapoly0005s0086 Mapoly0132s0049 Mapoly0044s0114 Mapoly0014s0211 Mapoly0009s0173 Mapoly0070s0071 Mapoly0005s0089 Mapoly0070s0068 Mapoly0006s0289 Mapoly0016s0093

Secondary metabolism > phenolics > p-coumaroyl-CoA biosynthesis > cinnamate 4-hydroxylase (C4H) (3):
Mapoly0081s0008, Mapoly0081s0009, Mapoly0163s0018

Secondary metabolism > phenolics > p-coumaroyl-CoA biosynthesis > p-coumarate:CoA ligase (4CL) (1):
- Mapoly0197s0014

Identifier: 9.2.1
Parent bin: Secondary metabolism > phenolics
Child terms with annotated genes: Secondary metabolism > phenolics > p-coumaroyl-CoA biosynthesis > phenylalanine ammonia lyase activity (13); Secondary metabolism > phenolics > p-coumaroyl-CoA biosynthesis > cinnamate 4-hydroxylase (C4H) (3); Secondary metabolism > phenolics > p-coumaroyl-CoA biosynthesis > p-coumarate:CoA ligase (4CL) (1)
